L-proline degradation into L-glutamate in Hymenobacter actinosclerus

Class: Amino-acid degradation. Proteins placed by automatic annotation (unreviewed entries).

Sub-pathway: L-glutamate from L-proline
Step 2 of 2: L-glutamate gamma-semialdehyde dehydrogenase (EC 1.2.1.88). Genes: SAMN04487998_2891 (A0A1I0HE98)
  L-glutamate 5-semialdehyde + NAD(+) + H2O = L-glutamate + NADH + 2 H(+) [RHEA:30235]
